# RNA biosynthesis > organelle machinery > transcriptional regulation

Organism: Erigeron canadensis
Source: MapMan bin assignment (PLAZA 5.0)

RNA biosynthesis > organelle machinery > transcriptional regulation > basal transcription factor (Sigma) (7):
- ECA233G5692
- ECA232G1337
- ECA238G3380
- ECA233G1087
- ECA233G0740
- ECA236G3956
- ECA238G2040

RNA biosynthesis > organelle machinery > transcriptional regulation > transcription factor (mTERF) (30):
- ECA232G0304
- ECA232G1249
- ECA232G2764
- ECA232G3365
- ECA232G5039
- ECA233G3598
- ECA233G5174
- ECA233G5731
- ECA234G1179
- ECA234G4198
- ECA236G0402
- ECA236G1903
- ECA236G3012
- ECA236G4296
- ECA238G0072
- ECA240G4273
- ECA246G0832
- ECA246G2030
- ECA246G3210
- ECA246G3843
- ECA247G0195
- ECA247G1550
- ECA247G1707
- ECA247G2667
- ECA247G3128
- ECA247G3292
- ECA247G3685
- ECA248G0529
- ECA248G1159
- ECA248G2826

Identifier: 15.6.2
Parent bin: RNA biosynthesis > organelle machinery
Child terms with annotated genes: RNA biosynthesis > organelle machinery > transcriptional regulation > basal transcription factor (Sigma) (7); RNA biosynthesis > organelle machinery > transcriptional regulation > transcription factor (mTERF) (30)
